Multi-process regulation > ppGpp (hyperphosphorylated guanylate) signalling > bifunctional ppGpp synthetase and hydrolase (RSH)
Lotus japonicus, MapMan bin assignment (MapMan store resource 543)

Identifier: 27.13.2
Parent bin: Multi-process regulation > ppGpp (hyperphosphorylated guanylate) signalling

Genes assigned to this bin (1):
- lotjagi3g1v0414100
